# Nucleotide excision repair - Mariniblastus fucicola
KEGG pathway mff03420
Organism: Mariniblastus fucicola (Prokaryotes > Bacteria > Planctomycetota > Mariniblastus)
Projected from a reference pathway through KEGG orthologs, so not all of it need apply to this organism.
Class: Genetic Information Processing > Replication and repair

Nucleotide excision repair (NER) is a mechanism to recognize and repair bulky DNA damage caused by compounds, environmental carcinogens, and exposure to UV-light. In humans hereditary defects in the NER pathway are linked to at least three diseases: xeroderma pigmentosum (XP), Cockayne syndrome (CS), and trichothiodystrophy (TTD). The repair of damaged DNA involves at least 30 polypeptides within two different sub-pathways of NER known as transcription-coupled repair (TCR-NER) and global genome repair (GGR-NER). TCR refers to the expedited repair of lesions located in the actively transcribed strand of genes by RNA polymerase II (RNAP II). In GGR-NER the first step of damage recognition involves XPC-hHR23B complex together with XPE complex (in prokaryotes, uvrAB complex). The following steps of GGR-NER and TCR-NER are similar.

Genes:
* mfd (MFFC18_05510): Transcription-repair-coupling factor [K03723; EC 5.6.2.4]
* uvrA_4 (MFFC18_48940): UvrABC system protein A [K03701]
* uvrA_3 (MFFC18_32030): UvrABC system protein A [K03701]
* uvrA_1 (MFFC18_14050): UvrABC system protein A [K03701]
* uvrA_2 (MFFC18_14430): UvrABC system protein A [K03701]
* uvrB (MFFC18_17460): UvrABC system protein B [K03702]
* uvrC_1 (MFFC18_31730): UvrABC system protein C [K03703]
* uvrC_2 (MFFC18_37340): UvrABC system protein C [K03703]
* pcrA_2 (MFFC18_31910): ATP-dependent DNA helicase PcrA [K03657; EC 5.6.2.4]
* pcrA_1 (MFFC18_22310): ATP-dependent DNA helicase PcrA [K03657; EC 5.6.2.4]
* polA (MFFC18_44320): DNA polymerase I [K02335; EC 2.7.7.7]
* ligA (MFFC18_24650): DNA ligase [K01972; EC 6.5.1.2]
